Na+-translocating Fd:NADH oxidoreductase in Halorhodospira halophila SL1

Genome GCF_000015585.1 (Gammaproteobacteria); 6 of 6 orthologous groups present.

- RnfA, Na+-translocating ferredoxin:NAD+ oxidoreductase RNF, RnfA subunit (COG4657; EC 7.2.1.2): HHAL_RS00330 (WP_011812879.1, 193 aa), HHAL_RS01460 (WP_011813100.1, 194 aa)
- RnfB, Na+-translocating ferredoxin:NAD+ oxidoreductase RNF, RnfB subunit (COG2878; EC 7.2.1.2): HHAL_RS00360 (WP_011812885.1, 293 aa), HHAL_RS01465 (WP_011813101.1, 181 aa), HHAL_RS03705 (WP_011813525.1, 681 aa)
- RnfC, Na+-translocating ferredoxin:NAD+ oxidoreductase  RNF, RnfC subunit (COG4656; EC 7.2.1.2): HHAL_RS00350 (WP_011812883.1, 448 aa), HHAL_RS01470 (WP_011813102.1, 506 aa), HHAL_RS03705 (WP_011813525.1, 681 aa)
- RnfD, Na+-translocating ferredoxin:NAD+ oxidoreductase  RNF, RnfD subunit (COG4658; EC 7.2.1.2): HHAL_RS00345 (WP_011812882.1, 338 aa), HHAL_RS01475 (WP_011813103.1, 357 aa), HHAL_RS03710 (WP_187147881.1, 323 aa)
- RnfE, Na+-translocating ferredoxin:NAD+ oxidoreductase  RNF, RnfE subunit (COG4660; EC 7.2.1.2): HHAL_RS00335 (WP_011812880.1, 219 aa), HHAL_RS01485 (WP_011813105.1, 231 aa), HHAL_RS03720 (WP_011813528.1, 214 aa)
- RnfG, Na+-translocating ferredoxin:NAD+ oxidoreductase RNF, RnfG subunit (COG4659; EC 7.2.1.2): HHAL_RS00340 (WP_011812881.1, 230 aa), HHAL_RS01480 (WP_011813104.1, 222 aa), HHAL_RS03715 (WP_011813527.1, 224 aa)
